Oxidoreductases: acting on superoxide as acceptor (EC 1.15) in the metabolic network rhea_PSEPK of Pseudomonas putida (strain ATCC 47054 / DSM 6125 / CFBP 8728 / NCIMB 11950 / KT2440)

- superoxide dismutase: 2 superoxide + 2 H(+) <=> H2O2 + O2 [generic compartment 1]. Genes: PP_0915. EC 1.15.1.1
